AGORA2 Alistipes shahii ERR2221307: Fatty acid oxidation
Organism: Alistipes shahii ERR2221307
3 reactions and 3 genes.

reaction | equation | compartment | EC | gene rule | PMID
ACCOAC: Acetyl Coenzyme A Carboxylase | Acetyl-CoA + ATP + Bicarbonate -> ADP + H+ + Malonyl-CoA + phosphate | cytosol | 6.4.1.2 | - | -
MCOATA: Malonyl Coenzyme A-Acp Transacylase | acyl carrier protein + Malonyl-CoA <-> CoA + Malonyl-[acyl-carrier protein] | cytosol | 2.3.1.85 | ERR2221307.contigs.RAST.CDS.330 | -
ACOATA: Acetyl Coenzyme A Acp Transacylase | acyl carrier protein + Acetyl-CoA <-> Acetyl-ACP + CoA | cytosol | 2.3.1.38 | ERR2221307.contigs.RAST.CDS.1046 and ERR2221307.contigs.RAST.CDS.1294 | -